Organism: Orenia metallireducens. Proteins placed by automatic annotation (unreviewed entries).

Sub-pathway: isocitrate from oxaloacetate
Step 1 of 2: citrate synthase (unknown stereospecificity) (EC 2.3.3.16); citrate (Si)-synthase (EC 2.3.3.1). Genes: U472_03705 (A0A1C0AC03), SAMN06265827_10653 (A0A285GEI0)
  oxaloacetate + acetyl-CoA + H2O = citrate + CoA + H(+) [RHEA:16845]

Not placed at a step:
Other members. Genes: U472_14475 (A0A1C0A5X1), SAMN06265827_10353 (A0A285FW83)

Pathway: tricarboxylic acid cycle (carbohydrate metabolism) in Orenia metallireducens.
